MapMan bin: DNA damage response > nucleotide excision repair (NER) > multi-functional TFIIh complex > core module > subunit SSL1
Species: Citrus clementina
Database: MapMan bin assignment (PLAZA 5.0)
Identifier: 14.6.3.2.2
Parent bin: DNA damage response > nucleotide excision repair (NER) > multi-functional TFIIh complex > core module

Genes assigned to this bin (2):
- LOC18032295 (general transcription factor IIH subunit 2)
- LOC18037944 (general transcription factor IIH subunit 2)
